A KEGG organism pathway
Organism: Pedobacter sp. KBS0701 (Prokaryotes > Bacteria > Bacteroidota > Pedobacter)
Derived from the reference map by orthology, which does not show that the pathway is active here.

## Reaction sequence 1
1. L-Aspartate => Iminoaspartate. L-Aspartate + Oxygen <=> Iminoaspartate + Hydrogen peroxide (R00481, EC 1.4.3.16). Catalysed by L-aspartate oxidase: nadB (FFJ24_021975).
2. Iminoaspartate => Quinolinate. Quinolinate + 2 H2O + Orthophosphate <=> Iminoaspartate + Glycerone phosphate (R04292, EC 2.5.1.72). Catalysed by quinolinate synthase: nadA (FFJ24_021970).
3. Quinolinate => Nicotinate D-ribonucleotide. Nicotinate D-ribonucleotide + Diphosphate + CO2 <=> Quinolinate + 5-Phospho-alpha-D-ribose 1-diphosphate (R03348, EC 2.4.2.19). Catalysed by nicotinate-nucleotide pyrophosphorylase (carboxylating): nadC (FFJ24_014780).
4. Nicotinate D-ribonucleotide <=> Deamino-NAD+. ATP + Nicotinate D-ribonucleotide <=> Diphosphate + Deamino-NAD+ (R03005, EC 2.7.7.18). Catalysed by nicotinate-nucleotide adenylyltransferase: FFJ24_019235.
5. Deamino-NAD+ => NAD+. ATP + Deamino-NAD+ + L-Glutamine + H2O <=> AMP + Diphosphate + NAD+ + L-Glutamate (R00257, EC 6.3.5.1). Catalysed by NAD+ synthase (glutamine-hydrolysing): FFJ24_024575.

## Further reactions
  Succinate semialdehyde => Succinate. Succinate semialdehyde + NAD+ + H2O <=> Succinate + NADH + H+ (R00713, EC 1.2.1.16). Catalysed by succinate-semialdehyde dehydrogenase / glutarate-semialdehyde dehydrogenase: FFJ24_006790.
  Succinate semialdehyde => Succinate. Succinate semialdehyde + NADP+ + H2O <=> Succinate + NADPH + H+ (R00714, EC 1.2.1.16, 1.2.1.79). Catalysed by succinate-semialdehyde dehydrogenase / glutarate-semialdehyde dehydrogenase: FFJ24_006790.
  Nicotinate D-ribonucleotide => Nicotinate D-ribonucleoside. Nicotinate D-ribonucleotide + H2O <=> Nicotinate D-ribonucleoside + Orthophosphate (R03346, EC 3.1.3.5). Catalysed by 5'-nucleotidase: FFJ24_009225; 5'/3'-nucleotidase: surE (FFJ24_017055).
  Nicotinate D-ribonucleoside <=> Nicotinate. Nicotinate D-ribonucleoside + Orthophosphate <=> Nicotinate + alpha-D-Ribose 1-phosphate + H+ (R02295, EC 2.4.2.1). Catalysed by purine-nucleoside phosphorylase: FFJ24_017205.
  Nicotinamide D-ribonucleotide <=> NAD+. ATP + Nicotinamide D-ribonucleotide <=> Diphosphate + NAD+ (R00137, EC 2.7.7.18). Catalysed by nicotinate-nucleotide adenylyltransferase: FFJ24_019235.
  NAD+ => NADP+. ATP + NAD+ <=> ADP + NADP+ (R00104, EC 2.7.1.23). Catalysed by NAD+ kinase: FFJ24_015455.
  NAD+ => Nicotinamide. NAD+ + Histone N6-acetyl-L-lysine + H2O <=> Nicotinamide + Histone-L-lysine + O-Acetyl-ADP-ribose + H+ (R10633, EC 2.3.1.286). Catalysed by NAD-dependent protein deacetylase/lipoamidase: FFJ24_010945.
  NAD+ => Nicotinamide. NAD+ + Protein N6-acetyl-L-lysine + H2O <=> Nicotinamide + Protein lysine + O-Acetyl-ADP-ribose + H+ (R10634, EC 2.3.1.286). Catalysed by NAD-dependent protein deacetylase/lipoamidase: FFJ24_010945.
  Nicotinamide D-ribonucleotide <=> Nicotinamide. Nicotinamide D-ribonucleotide + Diphosphate <=> Nicotinamide + 5-Phospho-alpha-D-ribose 1-diphosphate (R01271, EC 2.4.2.12). Catalysed by nicotinamide phosphoribosyltransferase: FFJ24_003225.
  Nicotinamide D-ribonucleotide => Nicotinate D-ribonucleotide. Nicotinamide D-ribonucleotide + H2O <=> Nicotinate D-ribonucleotide + Ammonia (R02322, EC 3.5.1.42). Catalysed by nicotinamide-nucleotide amidase: FFJ24_016260.
  Nicotinamide D-ribonucleotide => Nicotinamide-beta-riboside. Nicotinamide D-ribonucleotide + H2O <=> Nicotinamide-beta-riboside + Orthophosphate (R02323, EC 3.1.3.5). Catalysed by 5'-nucleotidase: FFJ24_009225; 5'/3'-nucleotidase: surE.
  Nicotinamide-beta-riboside <=> Nicotinamide. Nicotinamide-beta-riboside + Orthophosphate <=> Nicotinamide + alpha-D-Ribose 1-phosphate (R02294, EC 2.4.2.1). Catalysed by purine-nucleoside phosphorylase: FFJ24_017205.

Name of this pathway: Nicotinate and nicotinamide metabolism - Pedobacter sp. KBS0701
KEGG pathway pek00760
Class: Metabolism > Metabolism of cofactors and vitamins

## Modules complete in this genome
  NAD biosynthesis, aspartate => quinolinate => NAD (M00115)
